Pentose phosphate pathway in Acinetobacter celticus ANC 4603
Subsystem of EMBL GEMs Acinetobacter celticus ANC 4603, a genome-scale metabolic model of Acinetobacter celticus ANC 4603. It holds 6 reactions and 5 genes.
The model file names no subsystems; reactions are grouped by the subsystem or pathway that their identifiers have in BiGG, VMH, KEGG or MetaCyc, so a group may be only a fragment of its pathway.

- D-Glucose 6-phosphate ⇌ Beta D glucose 6 phosphate in the cytosol. Glucose 6 phosphate isomerase (EC 5.3.1.9), encoded by WP_068885730.1.
- Alpha-D-Ribose 5-phosphate ⇌ D-Ribulose 5-phosphate in the cytosol. Ribose-5-phosphate isomerase (EC 5.3.1.6), encoded by WP_068888069.1.
- D-Ribulose 5-phosphate ⇌ D-Xylulose 5-phosphate in the cytosol. Ribulose 5-phosphate 3-epimerase (EC 5.1.3.1), encoded by WP_068889704.1.
- Alpha-D-Ribose 5-phosphate + D-Xylulose 5-phosphate ⇌ Glyceraldehyde 3-phosphate + Sedoheptulose 7-phosphate in the cytosol. Transketolase (EC 2.2.1.1), encoded by WP_068888292.1.
- Glyceraldehyde 3-phosphate + Sedoheptulose 7-phosphate ⇌ D-Erythrose 4-phosphate + D-Fructose 6-phosphate in the cytosol. Transaldolase (EC 2.2.1.2), encoded by WP_068888394.1.
- D-Erythrose 4-phosphate + D-Xylulose 5-phosphate ⇌ D-Fructose 6-phosphate + Glyceraldehyde 3-phosphate in the cytosol. Transketolase (EC 2.2.1.1), encoded by WP_068888292.1.

Genes: WP_068885730.1, WP_068889704.1, WP_068888069.1, WP_068888394.1, WP_068888292.1